Phototransduction - fly - Ursus arctos (brown bear)
KEGG pathway uah04745
Organism: Ursus arctos (brown bear) (Eukaryotes > Animals > Mammals > Carnivora)
Genes are placed on KEGG's reference pathway by orthology. The organism may not use every step.
Class: Organismal Systems > Sensory system

## Interactions and regulation (reference wiring, genes placed by orthology)
  CALML4 group (CALML4, CALM3, PVALEF, CALM2, CALM1, CALML6, 113241090 [CALM], 113241128 [CALM], 113256068 [CALM]) binds MYO3A/MYO3B.
  MYO3A/MYO3B binds ACTG1/ACTB.
  GNAQ/GNG13 activates PLCB2 group (PLCB2, PLCB3, PLCB1, PLCB4).
  PLCB2 group activates Diacylglycerol and D-myo-Inositol 1,4,5-trisphosphate.
  Diacylglycerol activates PRKCA.
  PRKCA activates TRPC4 by phosphorylation.
  D-myo-Inositol 1,4,5-trisphosphate activates ITPR1.
  Arachidonate activates TRPC4.
  Calcium cation activates PRKCA.
  Calcium cation binds CALML4 group.
  Calcium cation acts indirectly on TRPC4.

## Genes
  GRK2 (113244040): beta-adrenergic receptor kinase 1 isoform X1 [K00910; EC 2.7.11.15]
  GRK3 (113244983): beta-adrenergic receptor kinase 2 isoform X2 [K00910; EC 2.7.11.15]
  CALML4 (113240902): calmodulin-like protein 4 isoform X1 [K02183]
  113241090: calmodulin-like [K02183]
  113241128: calmodulin-like protein 3 [K02183]
  CALM3 (113243394): calmodulin-3 [K02183]
  PVALEF (113244529): parvalbumin-like EF-hand-containing protein isoform X1 [K02183]
  CALM2 (113245972): calmodulin-2 [K02183]
  113256068: calmodulin-like [K02183]
  CALM1 (113267365): calmodulin-1 isoform X2 [K02183]
  CALML6 (113270682): calmodulin-like protein 6 [K02183]
  PRKCA (113265250): protein kinase C alpha type isoform X2 [K02677; EC 2.7.11.13]
  CAMK2D (113255589): calcium/calmodulin-dependent protein kinase type II subunit delta isoform X3 [K04515; EC 2.7.11.17]
  CAMK2B (113257849): LOW QUALITY PROTEIN: calcium/calmodulin-dependent protein kinase type II subunit beta [K04515; EC 2.7.11.17]
  CAMK2G (113259192): calcium/calmodulin-dependent protein kinase type II subunit gamma isoform X7 [K04515; EC 2.7.11.17]
  CAMK2A (113263946): calcium/calmodulin-dependent protein kinase type II subunit alpha isoform X3 [K04515; EC 2.7.11.17]
  GNG13 (113245403): guanine nucleotide-binding protein G(I)/G(S)/G(O) subunit gamma-13 [K04547]
  GNAQ (113269831): guanine nucleotide-binding protein G(q) subunit alpha [K04634]
  ITPR1 (113257114): inositol 1,4,5-trisphosphate receptor type 1 [K04958]
  TRPC4 (113251267): transient receptor potential cation channel subfamily C member 4 [K04967]
  ACTG1 (113244519): actin, cytoplasmic 2 isoform X2 [K05692]
  ACTB (113267965): LOW QUALITY PROTEIN: actin, cytoplasmic 1 [K05692]
  PLCB2 (113242038): 1-phosphatidylinositol 4,5-bisphosphate phosphodiesterase beta-2 isoform X1 [K05858; EC 3.1.4.11]
  PLCB3 (113244175): 1-phosphatidylinositol 4,5-bisphosphate phosphodiesterase beta-3 [K05858; EC 3.1.4.11]
  PLCB1 (113258243): 1-phosphatidylinositol 4,5-bisphosphate phosphodiesterase beta-1 isoform X1 [K05858; EC 3.1.4.11]
  PLCB4 (113258346): 1-phosphatidylinositol 4,5-bisphosphate phosphodiesterase beta-4 [K05858; EC 3.1.4.11]
  MYO3A (113250119): myosin-IIIa [K08834; EC 2.7.11.1]
  MYO3B (113250790): myosin-IIIb isoform X1 [K08834; EC 2.7.11.1]
  DAGLA (113246950): LOW QUALITY PROTEIN: diacylglycerol lipase-alpha [K13806; EC 3.1.1.116]
  DAGLB (113267941): diacylglycerol lipase-beta isoform X1 [K13806; EC 3.1.1.116]
  PPEF1 (113242253): serine/threonine-protein phosphatase with EF-hands 1 isoform X1 [K13807; EC 3.1.3.16]
  PPEF2 (113263261): LOW QUALITY PROTEIN: serine/threonine-protein phosphatase with EF-hands 2 [K13807; EC 3.1.3.16]
